A KEGG organism pathway
Organism: Allobosea sp. Tri-49 (Prokaryotes > Bacteria > Alphaproteobacteria > Allobosea)
Derived from the reference map by orthology, which does not show that the pathway is active here.

[Reaction sequence 1]
1) L-Tyrosine <=> 3-(4-Hydroxyphenyl)pyruvate. L-Tyrosine + 2-Oxoglutarate <=> 3-(4-Hydroxyphenyl)pyruvate + L-Glutamate (R00734, EC 2.6.1.1, 2.6.1.57, 2.6.1.9). Catalysed by aspartate aminotransferase: BLM15_13765, BLM15_17605; histidinol-phosphate aminotransferase: BLM15_02890, BLM15_15745; aromatic-amino-acid transaminase: BLM15_28260.
2) 3-(4-Hydroxyphenyl)pyruvate => Homogentisate. 3-(4-Hydroxyphenyl)pyruvate + Oxygen <=> Homogentisate + CO2 (R02521, EC 1.13.11.27). Catalysed by 4-hydroxyphenylpyruvate dioxygenase: BLM15_22680.
3) Homogentisate => 4-Maleylacetoacetate. Homogentisate + Oxygen <=> 4-Maleylacetoacetate (R02519, EC 1.13.11.5). Catalysed by homogentisate 1,2-dioxygenase: BLM15_11195.
4) 4-Maleylacetoacetate <=> 4-Fumarylacetoacetate (R03181, EC 5.2.1.2). Catalysed by maleylacetoacetate isomerase: BLM15_16645, BLM15_23660.
5) 4-Fumarylacetoacetate => Acetoacetate + Fumarate. Acetoacetate + Fumarate <=> 4-Fumarylacetoacetate + H2O (R01364, EC 3.7.1.2). Catalysed by fumarylacetoacetate (FAA) hydrolase: BLM15_11185.

[Further reactions]
  2-Hydroxy-5-carboxymethylmuconate semialdehyde <=> 5-Carboxymethyl-2-hydroxymuconate. 2-Hydroxy-5-carboxymethylmuconate semialdehyde + NAD+ + H2O <=> 5-Carboxymethyl-2-hydroxymuconate + NADH + H+ (R04418, EC 1.2.1.60). Catalysed by 5-carboxymethyl-2-hydroxymuconic-semialdehyde dehydrogenase: BLM15_28245.
  5-Carboxymethyl-2-hydroxymuconate <=> 5-Carboxy-2-oxohept-3-enedioate (R04379, EC 5.3.3.10). Catalysed by 5-carboxymethyl-2-hydroxymuconate isomerase: BLM15_28240.
  Tyramine => 4-Hydroxyphenylacetaldehyde. Tyramine + H2O + Oxygen <=> 4-Hydroxyphenylacetaldehyde + Ammonia + Hydrogen peroxide (R02382, EC 1.4.3.4). Catalysed by monoamine oxidase: BLM15_02760.
  2,5-Dihydroxybenzoate => Maleylpyruvate. 2,5-Dihydroxybenzoate + Oxygen <=> Maleylpyruvate (R02656, EC 1.13.11.4). Catalysed by gentisate 1,2-dioxygenase: BLM15_18165.
  3-Fumarylpyruvate => Pyruvate + Fumarate. 3-Fumarylpyruvate + H2O <=> Fumarate + Pyruvate (R01085, EC 3.7.1.20). Catalysed by fumarylpyruvate hydrolase: BLM15_17475, BLM15_21985.
  2-Hydroxyhepta-2,4-dienedioate => 2,4-Dihydroxyhept-2-enedioate. 2-Hydroxyhepta-2,4-dienedioate + H2O <=> 2,4-Dihydroxyhept-2-enedioate (R06897, EC 4.2.1.-). Catalysed by 2-oxo-hept-3-ene-1,7-dioate hydratase: BLM15_17885, BLM15_28150.
  2,4-Dihydroxyhept-2-enedioate => Succinate semialdehyde. Succinate semialdehyde + Pyruvate <=> 2,4-Dihydroxyhept-2-enedioate (R01647, EC 4.1.2.52). Catalysed by 4-hydroxy-2-oxoheptanedioate aldolase: BLM15_09345, BLM15_21775.
  Succinate semialdehyde => Succinate. Succinate semialdehyde + NAD+ + H2O <=> Succinate + NADH + H+ (R00713, EC 1.2.1.16). Catalysed by succinate-semialdehyde dehydrogenase / glutarate-semialdehyde dehydrogenase: BLM15_02815, gabD (BLM15_11305), gabD (BLM15_17015), BLM15_17745, BLM15_24270.
  Succinate semialdehyde => Succinate. Succinate semialdehyde + NADP+ + H2O <=> Succinate + NADPH + H+ (R00714, EC 1.2.1.16, 1.2.1.79). Catalysed by succinate-semialdehyde dehydrogenase / glutarate-semialdehyde dehydrogenase: BLM15_02815, gabD, BLM15_17745, BLM15_24270.
  2-Oxohept-3-enedioate => 2,4-Dihydroxyhept-2-enedioate. 2-Oxohept-3-enedioate + H2O <=> 2,4-Dihydroxyhept-2-enedioate (R04132, EC 4.2.1.-). Catalysed by 2-oxo-hept-3-ene-1,7-dioate hydratase: BLM15_17885, BLM15_28150.
  Dopamine => 3,4-Dihydroxyphenylacetaldehyde. Dopamine + H2O + Oxygen <=> 3,4-Dihydroxyphenylacetaldehyde + Ammonia + Hydrogen peroxide (R04300, EC 1.4.3.4). Catalysed by monoamine oxidase: BLM15_02760.
  3-Methoxytyramine => 3-Methoxy-4-hydroxyphenylacetaldehyde. 3-Methoxytyramine + H2O + Oxygen <=> 3-Methoxy-4-hydroxyphenylacetaldehyde + Hydrogen peroxide + Ammonia (R04890, EC 1.4.3.4). Catalysed by monoamine oxidase: BLM15_02760.
  L-Noradrenaline => 3,4-Dihydroxymandelaldehyde. L-Noradrenaline + H2O + Oxygen <=> 3,4-Dihydroxymandelaldehyde + Ammonia + Hydrogen peroxide (R02532, EC 1.4.3.4). Catalysed by monoamine oxidase: BLM15_02760.
  L-Normetanephrine => 3-Methoxy-4-hydroxyphenylglycolaldehyde. L-Normetanephrine + H2O + Oxygen <=> 3-Methoxy-4-hydroxyphenylglycolaldehyde + Ammonia + Hydrogen peroxide (R04893, EC 1.4.3.4). Catalysed by monoamine oxidase: BLM15_02760.
  L-Adrenaline => 3,4-Dihydroxymandelaldehyde. L-Adrenaline + H2O + Oxygen <=> 3,4-Dihydroxymandelaldehyde + Methylamine + Hydrogen peroxide (R02919, EC 1.4.3.4). Catalysed by monoamine oxidase: BLM15_02760.
  L-Metanephrine => 3-Methoxy-4-hydroxyphenylglycolaldehyde. L-Metanephrine + H2O + Oxygen <=> 3-Methoxy-4-hydroxyphenylglycolaldehyde + Hydrogen peroxide + Methylamine (R04894, EC 1.4.3.4). Catalysed by monoamine oxidase: BLM15_02760.
  (R)-3-(4-Hydroxyphenyl)lactate <=> 3-(4-Hydroxyphenyl)pyruvate. (R)-3-(4-Hydroxyphenyl)lactate + NAD+ <=> 3-(4-Hydroxyphenyl)pyruvate + NADH + H+ (R03337, EC 1.1.1.237). Catalysed by hydroxycarboxylate dehydrogenase B: BLM15_06645.
  (R)-3-(4-Hydroxyphenyl)lactate <=> 3-(4-Hydroxyphenyl)pyruvate. (R)-3-(4-Hydroxyphenyl)lactate + NADP+ <=> 3-(4-Hydroxyphenyl)pyruvate + NADPH + H+ (R03339, EC 1.1.1.237). Catalysed by hydroxycarboxylate dehydrogenase B: BLM15_06645.
  3,4-Dihydroxyphenylethyleneglycol <=> 3,4-Dihydroxymandelaldehyde. 3,4-Dihydroxyphenylethyleneglycol + NAD+ <=> 3,4-Dihydroxymandelaldehyde + NADH + H+ (R04880, EC 1.1.1.1). Catalysed by S-(hydroxymethyl)glutathione dehydrogenase / alcohol dehydrogenase: BLM15_00030.

The pathway described above: Tyrosine metabolism - Allobosea sp. Tri-49
KEGG pathway boi00350
Class: Metabolism > Amino acid metabolism

[Modules complete in this genome]
  Tyrosine degradation, tyrosine => homogentisate (M00044)
